Organism: Avicennia marina
Source: MapMan bin assignment (PLAZA 5.0)

Electron donor complex (2):
MSTRG.1768, MSTRG.15289

Scaffold protein (2):
MSTRG.3108, MSTRG.24071

MapMan bin: Coenzyme metabolism > iron-sulfur cluster assembly machinery > cytosolic CIA system > assembly phase
Identifier: 7.11.3.1
Parent bin: Coenzyme metabolism > iron-sulfur cluster assembly machinery > cytosolic CIA system
Child terms with annotated genes: Coenzyme metabolism > iron-sulfur cluster assembly machinery > cytosolic CIA system > assembly phase > electron donor complex (2); Coenzyme metabolism > iron-sulfur cluster assembly machinery > cytosolic CIA system > assembly phase > scaffold protein (NBP35) (2)
